Pathway: Methane metabolism - Proteus hauseri
KEGG pathway phau00680
Organism: Proteus hauseri (Prokaryotes > Bacteria > Enterobacteria > Proteus)
Projected from a reference pathway through KEGG orthologs, so not all of it need apply to this organism.
Class: Metabolism > Energy metabolism

Serine biosynthesis, glycerate-3P => serine (module M00020, complete in this genome)
Step 1: 3-Phospho-D-glycerate => 3-Phosphonooxypyruvate. 3-Phospho-D-glycerate + NAD+ <=> 3-Phosphonooxypyruvate + NADH + H+ (R01513, EC 1.1.1.95). Catalysed by D-3-phosphoglycerate dehydrogenase / 2-oxoglutarate reductase: PH4a_02135.
Step 2: 3-Phosphonooxypyruvate => O-Phospho-L-serine. O-Phospho-L-serine + 2-Oxoglutarate <=> 3-Phosphonooxypyruvate + L-Glutamate (R04173, EC 2.6.1.52). Catalysed by phosphoserine aminotransferase: PH4a_13045.
Step 3: O-Phospho-L-serine => L-Serine. O-Phospho-L-serine + H2O <=> L-Serine + Orthophosphate (R00582, EC 3.1.3.3). Catalysed by phosphoserine phosphatase: serB (PH4a_04465).

Formaldehyde assimilation, xylulose monophosphate pathway (module M00344, partly present)
Step 1: Formaldehyde => Glycerone. Reaction R01440. No gene is listed for this step.
Step 2: Glycerone => Glycerone phosphate. Reaction R01011. No gene is listed for this step.
Step 3: Glycerone phosphate <=> D-Fructose 1,6-bisphosphate. D-Fructose 1,6-bisphosphate <=> Glycerone phosphate + D-Glyceraldehyde 3-phosphate (R01068, EC 4.1.2.13). Catalysed by fructose-bisphosphate aldolase, class II: PH4a_11145; fructose-bisphosphate aldolase, class I: PH4a_17615.
Step 4: D-Fructose 1,6-bisphosphate => D-Fructose 6-phosphate. D-Fructose 1,6-bisphosphate + H2O <=> D-Fructose 6-phosphate + Orthophosphate (R00762, EC 3.1.3.11). Catalysed by fructose-1,6-bisphosphatase II: glpX (PH4a_16995); fructose-1,6-bisphosphatase I: PH4a_08435.

Further reactions
  Glycine => L-Serine. 5,10-Methylenetetrahydrofolate + Glycine + H2O <=> Tetrahydrofolate + L-Serine (R00945, EC 2.1.2.1). Catalysed by glycine hydroxymethyltransferase: PH4a_01560.
  2-Phospho-D-glycerate <=> Phosphoenolpyruvate. 2-Phospho-D-glycerate <=> Phosphoenolpyruvate + H2O (R00658, EC 4.2.1.11). Catalysed by enolase 1/2/3: PH4a_11070.
  Phosphoenolpyruvate => Oxaloacetate. Orthophosphate + Oxaloacetate <=> H2O + Phosphoenolpyruvate + CO2 (R00345, EC 4.1.1.31). Catalysed by phosphoenolpyruvate carboxylase: PH4a_07535.
  Oxaloacetate => (S)-Malate. (S)-Malate + NAD+ <=> Oxaloacetate + NADH + H+ (R00342, EC 1.1.1.37). Catalysed by malate dehydrogenase: PH4a_08450.
  Acetate <=> Acetyl phosphate. ATP + Acetate <=> ADP + Acetyl phosphate (R00315, EC 2.7.2.1). Catalysed by acetate kinase: PH4a_00570.
  Acetyl phosphate <=> Acetyl-CoA. Acetyl-CoA + Orthophosphate <=> CoA + Acetyl phosphate (R00230, EC 2.3.1.8). Catalysed by phosphate acetyltransferase: PH4a_00575.
  Acetate <=> Acetyl-CoA. ATP + Acetate + CoA <=> AMP + Diphosphate + Acetyl-CoA (R00235, EC 6.2.1.1). Catalysed by acetyl-CoA synthetase: acs (PH4a_06725).
  (2R)-3-Sulfolactate => 3-Sulfopyruvate. (2R)-3-Sulfolactate + NAD+ <=> 3-Sulfopyruvate + NADH + H+ (R07136, EC 1.1.1.37). Catalysed by malate dehydrogenase: PH4a_08450.
  D-Fructose 6-phosphate => D-Fructose 1,6-bisphosphate. ATP + D-Fructose 6-phosphate <=> ADP + D-Fructose 1,6-bisphosphate (R00756, EC 2.7.1.11). Catalysed by 6-phosphofructokinase 1: pfkA (PH4a_07420).
  L-Serine => 5,10-Methylenetetrahydromethanopterin. L-Serine + 5,6,7,8-Tetrahydromethanopterin <=> 5,10-Methylenetetrahydromethanopterin + Glycine + H2O (R09099, EC 2.1.2.1). Catalysed by glycine hydroxymethyltransferase: PH4a_01560.
  2-Phospho-D-glycerate <=> 3-Phospho-D-glycerate (R01518, EC 5.4.2.11). Catalysed by 2,3-bisphosphoglycerate-dependent phosphoglycerate mutase: PH4a_12310; 2,3-bisphosphoglycerate-dependent phosphoglycerate mutase: PH4a_10000.
  Formate => CO2. Formate + NAD+ <=> H+ + CO2 + NADH (R00519, EC 1.17.1.9). Catalysed by formate dehydrogenase major subunit: fdnG (PH4a_06980); formate dehydrogenase iron-sulfur subunit: fdxH (PH4a_06475), fdxH (PH4a_06975); formate dehydrogenase subunit gamma: PH4a_06480, PH4a_06970.
  CO2 => Formate. CO2 + Hydrogen <=> Formate (R12754, EC 1.17.98.5). Catalysed by formate dehydrogenase (hydrogenase) / hydrogen-dependent carbon dioxide reductase: PH4a_06485, PH4a_09270.
  Pyruvate => Phosphoenolpyruvate. ATP + Pyruvate + H2O <=> AMP + Phosphoenolpyruvate + Orthophosphate (R00199, EC 2.7.9.2). Catalysed by pyruvate, water dikinase: PH4a_14340.
  S-(Hydroxymethyl)glutathione => S-Formylglutathione. S-(Hydroxymethyl)glutathione + NAD+ <=> S-Formylglutathione + NADH + H+ (R06983, EC 1.1.1.284). Catalysed by S-(hydroxymethyl)glutathione dehydrogenase / alcohol dehydrogenase: PH4a_12000.
  S-Formylglutathione => Formate. S-Formylglutathione + H2O <=> Formate + Glutathione (R00527, EC 3.1.2.12). Catalysed by S-formylglutathione hydrolase: fghA (PH4a_11995).

Modules complete in this genome
  Serine biosynthesis, glycerate-3P => serine (M00020)
